Styrene degradation - Halomonas qaidamensis
KEGG pathway hqd00643
Organism: Halomonas qaidamensis (Prokaryotes > Bacteria > other Gammaproteobacteria > Halomonas)
The steps and any description are KEGG's general ones. This genome's genes are matched to them by orthology.
Class: Metabolism > Xenobiotics biodegradation and metabolism

## Reactions
- Homogentisate => 4-Maleylacetoacetate. Homogentisate + Oxygen <=> 4-Maleylacetoacetate (R02519, EC 1.13.11.5). Catalysed by homogentisate 1,2-dioxygenase: hmgA (K1Y77_14930).
- 4-Maleylacetoacetate <=> 4-Fumarylacetoacetate (R03181, EC 5.2.1.2). Catalysed by maleylacetoacetate isomerase: maiA (K1Y77_14940).
- 4-Fumarylacetoacetate => Fumarate + Acetoacetate. Acetoacetate + Fumarate <=> 4-Fumarylacetoacetate + H2O (R01364, EC 3.7.1.2). Catalysed by fumarylacetoacetate (FAA) hydrolase: K1Y77_14935.
- Acrylic acid => Propenoyl-CoA. Acetyl-CoA + Acrylic acid <=> Acetate + Propenoyl-CoA (R05509, EC 2.8.3.12). Catalysed by glutaconate CoA-transferase, subunit B: K1Y77_14550.
- Acrylamide => Acrylic acid. Acrylic acid + Ammonia <=> Acrylamide + H2O (R05551, EC 3.5.1.4). Catalysed by amidase: K1Y77_10690.
- 2-Phenylacetamide => Phenylacetic acid. 2-Phenylacetamide + H2O <=> Phenylacetic acid + Ammonia (R02540, EC 3.5.1.4). Catalysed by amidase: K1Y77_10690.

## Other genes on the map
- K1Y77_14555: CoA transferase subunit
